Organism: Quercus lobata
Source: MapMan bin assignment (PLAZA 5.0)

Acid beta-fructofuranosidase (10):
- QL05p011691
- QL05p012015
- QL05p011300
- QL02p000995
- QL07p038471
- QL05p011965
- LOC115970210 (beta-fructofuranosidase, insoluble isoenzyme CWINV3-like)
- QL07p038424
- QL05p011730
- QL02p001015

Acid beta-fructofuranosidase (2):
- QL12p013881
- QL09p019549

Alkaline (7):
A/N-INVC, LOC115975016, LOC115979861, LOC115979868, LOC115958877, LOC115983688, A/N-INVB

MapMan bin: Carbohydrate metabolism > sucrose metabolism > degradation > invertase activities
Identifier: 3.1.4.1
Parent bin: Carbohydrate metabolism > sucrose metabolism > degradation
Child terms with annotated genes: Carbohydrate metabolism > sucrose metabolism > degradation > invertase activities > acid beta-fructofuranosidase (CWIN) (10); Carbohydrate metabolism > sucrose metabolism > degradation > invertase activities > acid beta-fructofuranosidase (VIN) (2); Carbohydrate metabolism > sucrose metabolism > degradation > invertase activities > alkaline sucrose-specific invertase (CIN) (7)
